IMP biosynthesis via de novo pathway in Staphylococcus saccharolyticus

Class: Purine metabolism. Proteins placed by automatic annotation (unreviewed entries).

Sub-pathway: IMP from 5-formamido-1-(5-phospho-D-ribosyl)imidazole-4-carboxamide
Step 1 of 1: IMP cyclohydrolase (EC 3.5.4.10); phosphoribosylaminoimidazolecarboxamide formyltransferase (EC 2.1.2.3). Genes: purH (NCTC11807_01971, A0A380H857)
  IMP + H2O = 5-formamido-1-(5-phospho-D-ribosyl)imidazole-4-carboxamide [RHEA:18445]
  (6R)-10-formyltetrahydrofolate + 5-amino-1-(5-phospho-beta-D-ribosyl)imidazole-4-carboxamide = 5-formamido-1-(5-phospho-D-ribosyl)imidazole-4-carboxamide + (6S)-5,6,7,8-tetrahydrofolate [RHEA:22192]

Sub-pathway: N(1)-(5-phospho-D-ribosyl)glycinamide from 5-phospho-alpha-D-ribose 1-diphosphate
Step 1 of 2: amidophosphoribosyltransferase (EC 2.4.2.14). Genes: purF (NCTC11807_01974, A0A380H883)
  5-phospho-beta-D-ribosylamine + L-glutamate + diphosphate = 5-phospho-alpha-D-ribose 1-diphosphate + L-glutamine + H2O [RHEA:14905]
Step 2 of 2: phosphoribosylamine--glycine ligase (EC 6.3.4.13). Genes: purD (NCTC11807_01970, A0A380H6A8)
  5-phospho-beta-D-ribosylamine + glycine + ATP = N(1)-(5-phospho-beta-D-ribosyl)glycinamide + ADP + phosphate + H(+) [RHEA:17453]

Sub-pathway: N(2)-formyl-N(1)-(5-phospho-D-ribosyl)glycinamide from N(1)-(5-phospho-D-ribosyl)glycinamide (10-formyl THF route)
Step 1 of 1: phosphoribosylglycinamide formyltransferase 1 (EC 2.1.2.2). Genes: purN (NCTC11807_01972, A0A380H672)
  N(1)-(5-phospho-beta-D-ribosyl)glycinamide + (6R)-10-formyltetrahydrofolate = N(2)-formyl-N(1)-(5-phospho-beta-D-ribosyl)glycinamide + (6S)-5,6,7,8-tetrahydrofolate + H(+) [RHEA:15053]

Sub-pathway: 5-amino-1-(5-phospho-D-ribosyl)imidazole from N(2)-formyl-N(1)-(5-phospho-D-ribosyl)glycinamide
Step 1 of 2: phosphoribosylformylglycinamidine synthase (EC 6.3.5.3). Genes: purL (NCTC11807_01975, A0A380H6B9), purS (NCTC11807_01977, A0A380H8N8)
  N(2)-formyl-N(1)-(5-phospho-beta-D-ribosyl)glycinamide + L-glutamine + ATP + H2O = 2-formamido-N(1)-(5-O-phospho-beta-D-ribosyl)acetamidine + L-glutamate + ADP + phosphate + H(+) [RHEA:17129]
Step 1 of 2: phosphoribosylformylglycinamidine synthase (EC 6.3.5.3); glutaminase (EC 3.5.1.2). Genes: purQ (NCTC11807_01976, A0A380H868)
  N(2)-formyl-N(1)-(5-phospho-beta-D-ribosyl)glycinamide + L-glutamine + ATP + H2O = 2-formamido-N(1)-(5-O-phospho-beta-D-ribosyl)acetamidine + L-glutamate + ADP + phosphate + H(+) [RHEA:17129]
  L-glutamine + H2O = L-glutamate + NH4(+) [RHEA:15889]
Step 2 of 2: phosphoribosylformylglycinamidine cyclo-ligase (EC 6.3.3.1). Genes: purM (NCTC11807_01973, A0A380H9Y5)
  2-formamido-N(1)-(5-O-phospho-beta-D-ribosyl)acetamidine + ATP = 5-amino-1-(5-phospho-beta-D-ribosyl)imidazole + ADP + phosphate + H(+) [RHEA:23032]

Sub-pathway: 5-amino-1-(5-phospho-D-ribosyl)imidazole-4-carboxylate from 5-amino-1-(5-phospho-D-ribosyl)imidazole (N5-CAIR route)
Step 1 of 2: 5-(carboxyamino)imidazole ribonucleotide synthase (EC 6.3.4.18). Genes: purK (NCTC11807_01979, A0A380H792)
  5-amino-1-(5-phospho-beta-D-ribosyl)imidazole + hydrogencarbonate + ATP = 5-carboxyamino-1-(5-phospho-D-ribosyl)imidazole + ADP + phosphate + 2 H(+) [RHEA:19317]
Step 2 of 2: 5-(carboxyamino)imidazole ribonucleotide mutase (EC 5.4.99.18). Genes: purE (NCTC11807_01980, A0A380H5Y9)
  5-carboxyamino-1-(5-phospho-D-ribosyl)imidazole + H(+) = 5-amino-1-(5-phospho-D-ribosyl)imidazole-4-carboxylate [RHEA:13193]

Sub-pathway: 5-amino-1-(5-phospho-D-ribosyl)imidazole-4-carboxamide from 5-amino-1-(5-phospho-D-ribosyl)imidazole-4-carboxylate
Step 1 of 2: phosphoribosylaminoimidazolesuccinocarboxamide synthase (EC 6.3.2.6). Genes: purC (NCTC11807_01978, A0A380H901)
  5-amino-1-(5-phospho-D-ribosyl)imidazole-4-carboxylate + L-aspartate + ATP = (2S)-2-[5-amino-1-(5-phospho-beta-D-ribosyl)imidazole-4-carboxamido]succinate + ADP + phosphate + 2 H(+) [RHEA:22628]
Step 2 of 2: adenylosuccinate lyase (EC 4.3.2.2). Genes: purB (NCTC11807_01100, A0A380H146)
  N(6)-(1,2-dicarboxyethyl)-AMP = fumarate + AMP [RHEA:16853]
  (2S)-2-[5-amino-1-(5-phospho-beta-D-ribosyl)imidazole-4-carboxamido]succinate = 5-amino-1-(5-phospho-beta-D-ribosyl)imidazole-4-carboxamide + fumarate [RHEA:23920]
